Organism: Bos taurus

Inferred computationally, by protein orthology, from the curated human pathway; names of forms and residue numbers follow that pathway's proteins.

Steps, following the curated links (steps without a link are placed after those that make their inputs):

Step 1: Conversion of palmitic acid to palmitoyl-CoA
Equation: PALM + ATP + CoA-SH -> H2O + PPi + PALM-CoA + AMP
Takes place in: cytosol
Catalysed by: ACSL1,3,5,6 [endoplasmic reticulum membrane], long-chain fatty acid-CoA ligase activity (EC 6.2.1.3)
Where:
  PALM = hexadecanoate
  CoA-SH = coenzyme A(4-)
  PALM-CoA = palmitoyl-CoA(4-)
  ACSL1,3,5,6 = any of ACSL1, ACSL3, ACSL5, ACSL6
References, PMID: 17379924, 10548543, 17681178
Leads to: step 2

Step 2: ELOVL3,6,7 elongate PALM-CoA and Mal-CoA to 3OOD-CoA
Equation: Mal-CoA + PALM-CoA + H+ -> 3OOD-CoA + CoA-SH + CO2
Takes place in: cytosol
Catalysed by: ELOVL3,6,7 [endoplasmic reticulum membrane], fatty acid elongase activity (EC 2.3.1.199)
Where:
  Mal-CoA = malonyl-CoA(5-)
  3OOD-CoA = 3-oxooctadecanoyl-CoA(4-)
  ELOVL3,6,7 = any of ELOVL3, ELOVL6, ELOVL7
References, PMID: 20937905, 19505953, 21959040
Leads to: step 3

Step 3: HSD17B3,12 hydrogenates 3OOD-CoA to 3HODC-CoA
Equation: NADPH + 3OOD-CoA + H+ -> 3HODC-CoA + NADP+
Takes place in: cytosol
Catalysed by: HSD17B3,12 [endoplasmic reticulum membrane], very-long-chain 3-oxoacyl-CoA reductase activity (EC 1.1.1.330)
Where:
  3HODC-CoA = 3-hydroxyoctadecanoyl-CoA(4-)
  HSD17B3,12 = any of HSD17B12, HSD17B3
References, PMID: 8075637, 12482854
Leads to: step 4

Step 4: PTPLs dehydrate VLC3HA-CoA to VLCTDA-CoA
Equation: VLC3HA-CoA -> 2,3-TE-CoA + H2O
Takes place in: cytosol
Catalysed by: PTPLs [endoplasmic reticulum membrane], 3-hydroxyacyl-CoA dehydratase activity (EC 4.2.1.150, 4.2.1.74)
Where:
  VLC3HA-CoA = (R)-3-hydroxyacyl-CoA(4-)
  2,3-TE-CoA = 2,3-trans-enoyl CoA(4-)
  PTPLs = any of HACD1, HACD2, HACD3, HACD4
References, PMID: 18554506
Leads to: step 5

Step 5: TECR,TECRL dehydrogenate TOD-CoA to ST-CoA
Equation: NADPH + TOD-CoA + H+ -> NADP+ + ST-CoA
Takes place in: cytosol
Catalysed by: TECR,TECRL [endoplasmic reticulum membrane], very-long-chain fatty acyl-CoA dehydrogenase activity (EC 1.3.8.9)
Where:
  TOD-CoA = trans-2-octadecenoyl-CoA(4-)
  ST-CoA = stearoyl-CoA(4-)
  TECR,TECRL = any of TECR, TECRL
References, PMID: 12482854
Leads on, in another pathway, to: SCD5 desaturates ST-CoA to OLE-CoA; SCD desaturates ST-CoA to OLE-CoA

Step 6: ACSL3,4 ligate CoA to AA to form AA-CoA
Equation: AA + ATP + CoA-SH -> H2O + PPi + AA-CoA + AMP
Takes place in: cytosol
Catalysed by: ACSL3,4 [endoplasmic reticulum membrane], long-chain fatty acid-CoA ligase activity (EC 6.2.1.3)
Where:
  AA = arachidonate
  AA-CoA = arachidonoyl-CoA(4-)
  ACSL3,4 = any of ACSL4, ACSL3
References, PMID: 11889465, 12525535, 18003621
Leads to: step 7

Step 7: ELOVL1,2,3,5 elongate AA-CoA and Mal-CoA to 3ODCT-CoA
Equation: Mal-CoA + AA-CoA + H+ -> 3ODCT-CoA + CoA-SH + CO2
Takes place in: cytosol
Catalysed by: ELOVL1,2,3,5 [endoplasmic reticulum membrane], fatty acid elongase activity (EC 2.3.1.199)
Where:
  3ODCT-CoA = (7Z,10Z,13Z,16Z)-3-oxodocosatetraenoyl-CoA(4-)
  ELOVL1,2,3,5 = any of ELOVL2, ELOVL3, ELOVL5
References, PMID: 20937905, 12371743

Step 8: ELOVL7 elongates ICS-CoA and Mal-CoA to 3ODC-CoA
Equation: Mal-CoA + ICS-CoA + H+ -> 3ODC-CoA + CoA-SH + CO2
Takes place in: cytosol
Catalysed by: ELOVL7 [endoplasmic reticulum membrane], fatty acid elongase activity (EC 2.3.1.199)
Where:
  ICS-CoA = icosanoyl-CoA(4-)
  3ODC-CoA = 3-oxodocosanoyl-CoA(4-)
References, PMID: 19826053

Step 9: ACSF3 ligates CoA-SH to VLCFA
Equation: ATP + CoA + VLCFA -> PPi + AMP + VLCFA-CoA
Takes place in: mitochondrial matrix
Catalysed by: ACSF3, very long-chain fatty acid-CoA ligase activity
Where:
  CoA = coenzyme A(4-)
  VLCFA = very long-chain fatty acid anion
  VLCFA-CoA = very long-chain fatty acyl-CoA(4-)
References, PMID: 17762044

Members (19): ACSF3, ACSL1, ACSL3, ACSL4, ACSL5, ACSL6, ELOVL2, ELOVL3, ELOVL5, ELOVL6, ELOVL7, HACD1, HACD2, HACD3, HACD4, HSD17B12, HSD17B3, TECR, TECRL

Pathway: Synthesis of very long-chain fatty acyl-CoAs
Reactome R-BTA-75876; GO: long-chain fatty-acyl-CoA biosynthetic process (GO:0035338)

Parent pathway: Fatty acyl-CoA biosynthesis

References, PMID: 22984005, 16564093, 24753812